Organism: Allium sativum
Source: MapMan bin assignment (PLAZA 5.0)

Genes assigned to this bin (1):
- Asa5G01599

MapMan bin: Cell wall organisation > cutin and suberin > biosynthesis regulation > regulatory protein (CFL)
Identifier: 21.9.3.2
Parent bin: Cell wall organisation > cutin and suberin > biosynthesis regulation
